# Alanine, aspartate and glutamate metabolism - Thalassospira lucentensis
KEGG pathway tlu00250
Organism: Thalassospira lucentensis (Prokaryotes > Bacteria > Alphaproteobacteria > Thalassospira)
Projected from a reference pathway through KEGG orthologs, so not all of it need apply to this organism.
Class: Metabolism > Amino acid metabolism

[GABA (gamma-Aminobutyrate) shunt (module M00027, partly present)]
1) L-Glutamate => 4-Aminobutanoate. Reaction R00261. No gene is listed for this step.
2) 4-Aminobutanoate <=> Succinate semialdehyde. 4-Aminobutanoate + Pyruvate <=> Succinate semialdehyde + L-Alanine (R10178, EC 2.6.1.96). Catalysed by 4-aminobutyrate---pyruvate transaminase: R1T41_15360.
3) Succinate semialdehyde => Succinate. Succinate semialdehyde + NAD+ + H2O <=> Succinate + NADH + H+ (R00713, EC 1.2.1.16). Catalysed by succinate-semialdehyde dehydrogenase / glutarate-semialdehyde dehydrogenase: R1T41_00950, R1T41_10635, R1T41_14240. Alternatively: Succinate semialdehyde + NADP+ + H2O <=> Succinate + NADPH + H+ (R00714, EC 1.2.1.16, 1.2.1.79). Catalysed by succinate-semialdehyde dehydrogenase / glutarate-semialdehyde dehydrogenase: R1T41_00950, R1T41_10635, R1T41_14240.

[Further reactions]
  L-Glutamate <=> Ammonia + 2-Oxoglutarate. L-Glutamate + NAD+ + H2O <=> 2-Oxoglutarate + Ammonia + NADH + H+ (R00243, EC 1.4.1.2). Catalysed by glutamate dehydrogenase: R1T41_06440.
  L-Glutamate <=> Ammonia + 2-Oxoglutarate. L-Glutamate + NADP+ + H2O <=> 2-Oxoglutarate + Ammonia + NADPH + H+ (R00248, EC 1.4.1.13). Catalysed by glutamate synthase (NADPH) large chain: gltB (R1T41_05495); glutamate synthase (NADPH) small chain: R1T41_05500.
  L-Glutamine + 2-Oxoglutarate => L-Glutamate. 2 L-Glutamate + NADP+ <=> L-Glutamine + 2-Oxoglutarate + NADPH + H+ (R00114, EC 1.4.1.13). Catalysed by glutamate synthase (NADPH) large chain: gltB; glutamate synthase (NADPH) small chain: R1T41_05500.
  L-Glutamate => L-Glutamine. ATP + L-Glutamate + Ammonia <=> ADP + Orthophosphate + L-Glutamine (R00253, EC 6.3.1.2). Catalysed by glutamine synthetase: R1T41_09755, R1T41_15825, R1T41_17580, R1T41_19635, glnA (R1T41_20535).
  L-Glutamine => Ammonia + L-Glutamate. L-Glutamine + H2O <=> L-Glutamate + Ammonia (R00256, EC 3.5.1.2, 6.3.5.5). Catalysed by glutaminase: R1T41_16215; carbamoyl-phosphate synthase large subunit: carB (R1T41_03860); carbamoyl-phosphate synthase small subunit: carA (R1T41_03855); phosphoribosylformylglycinamidine synthase subunit PurQ / glutaminase: purQ (R1T41_02600).
  L-Glutamine => Carbamoyl phosphate. 2 ATP + L-Glutamine + HCO3- + H2O <=> 2 ADP + Orthophosphate + L-Glutamate + Carbamoyl phosphate (R00575, EC 6.3.5.5). Catalysed by carbamoyl-phosphate synthase large subunit: carB; carbamoyl-phosphate synthase small subunit: carA.
  L-Glutamine => D-Glucosamine 6-phosphate. L-Glutamine + D-Fructose 6-phosphate <=> L-Glutamate + D-Glucosamine 6-phosphate (R00768, EC 2.6.1.16). Catalysed by glutamine---fructose-6-phosphate transaminase (isomerizing): R1T41_18135, glmS (R1T41_21430).
  L-Glutamine => 5-Phosphoribosylamine. 5-Phosphoribosylamine + Diphosphate + L-Glutamate <=> L-Glutamine + 5-Phospho-alpha-D-ribose 1-diphosphate + H2O (R01072, EC 2.4.2.14). Catalysed by amidophosphoribosyltransferase: purF (R1T41_21305).
  (S)-1-Pyrroline-5-carboxylate <=> L-Glutamate. (S)-1-Pyrroline-5-carboxylate + NAD+ + 2 H2O <=> L-Glutamate + NADH + H+ (R00707, EC 1.2.1.88). Catalysed by RHH-type transcriptional regulator, proline utilization regulon repressor / proline dehydrogenase / delta 1-pyrroline-5-carboxylate dehydrogenase: putA (R1T41_21080).
  (S)-1-Pyrroline-5-carboxylate <=> L-Glutamate. (S)-1-Pyrroline-5-carboxylate + NADP+ + 2 H2O <=> L-Glutamate + NADPH + H+ (R00708, EC 1.2.1.88). Catalysed by RHH-type transcriptional regulator, proline utilization regulon repressor / proline dehydrogenase / delta 1-pyrroline-5-carboxylate dehydrogenase: putA.
  Pyruvate => L-Alanine. L-Alanine + NAD+ + H2O <=> Pyruvate + Ammonia + NADH + H+ (R00396, EC 1.4.1.1). Catalysed by alanine dehydrogenase: ald (R1T41_15790).
  L-Aspartate <=> Oxaloacetate. L-Aspartate + 2-Oxoglutarate <=> Oxaloacetate + L-Glutamate (R00355, EC 2.6.1.1). Catalysed by aspartate aminotransferase: R1T41_03950.
  L-Aspartate => Oxaloacetate. L-Aspartate + H2O + Oxygen <=> Oxaloacetate + Ammonia + Hydrogen peroxide (R00357, EC 1.4.3.16). Catalysed by L-aspartate oxidase: nadB (R1T41_10295).
  L-Aspartate <=> L-Asparagine. ATP + L-Aspartate + L-Glutamine + H2O <=> AMP + Diphosphate + L-Asparagine + L-Glutamate (R00578, EC 6.3.5.4). Catalysed by asparagine synthase (glutamine-hydrolysing): asnB (R1T41_02980), asnB (R1T41_21630).
  L-Aspartate => N6-(1,2-Dicarboxyethyl)-AMP. GTP + IMP + L-Aspartate <=> GDP + Orthophosphate + N6-(1,2-Dicarboxyethyl)-AMP (R01135, EC 6.3.4.4). Catalysed by adenylosuccinate synthase: R1T41_17080.
  N6-(1,2-Dicarboxyethyl)-AMP => Fumarate. N6-(1,2-Dicarboxyethyl)-AMP <=> Fumarate + AMP (R01083, EC 4.3.2.2). Catalysed by adenylosuccinate lyase: purB (R1T41_02555).
  L-Aspartate => N-Carbamoyl-L-aspartate. Carbamoyl phosphate + L-Aspartate <=> Orthophosphate + N-Carbamoyl-L-aspartate (R01397, EC 2.1.3.2). Catalysed by aspartate carbamoyltransferase catalytic subunit: R1T41_17425.
  L-Aspartate => N-(L-Arginino)succinate. ATP + L-Citrulline + L-Aspartate <=> AMP + Diphosphate + N-(L-Arginino)succinate (R01954, EC 6.3.4.5). Catalysed by argininosuccinate synthase: R1T41_08690.
  N-(L-Arginino)succinate => Fumarate. N-(L-Arginino)succinate <=> Fumarate + L-Arginine (R01086, EC 4.3.2.1). Catalysed by argininosuccinate lyase: argH (R1T41_05240).
